A KEGG organism pathway
Organism: Bacteroides parvus (Prokaryotes > Bacteria > Bacteroidota > Bacteroides)
The steps and any description are KEGG's general ones. This genome's genes are matched to them by orthology.

[Reactions]
* L-Tryptophan => Indole. L-Tryptophan + H2O <=> Indole + Pyruvate + Ammonia (R00673, EC 4.1.99.1). Catalysed by tryptophanase: JXR92_009705.
* 2-Oxoadipate => Glutaryl-CoA. 2-Oxoadipate + CoA + NAD+ <=> Glutaryl-CoA + CO2 + NADH + H+ (R01933, EC 1.2.1.-). Catalysed by dihydrolipoyl dehydrogenase: lpdA (JXR92_004015).

[Compounds on the reference map, across all species]
Acetyl-CoA; L-Tryptophan; Anthranilate; 2-Oxoadipate; L-Kynurenine; Indolepyruvate; Acetoacetyl-CoA; Tryptamine; Indole; Glutaryl-CoA; 3-Hydroxyanthranilate; Indole-3-acetaldehyde; 5-Hydroxy-L-tryptophan; Serotonin; Crotonoyl-CoA; Indole-3-acetate; Indole-3-ethanol; N-Acetylserotonin; 7,8-Dihydroxykynurenate; (S)-3-Hydroxybutanoyl-CoA; 7,8-Dihydro-7,8-dihydroxykynurenate; 4-(2-Aminophenyl)-2,4-dioxobutanoate; Melatonin; 4-Hydroxy-2-quinolinecarboxylic acid; 2-Aminophenol; 2-Aminophenoxazin-3-one; N-Acetylisatin; 2-Aminomuconate; N-Acetylindoxyl; Xanthurenic acid; (Indol-3-yl)acetamide; L-Formylkynurenine; 2,3-Dihydroxyindole; Indole-3-acetaldehyde oxime; 3-Indoleacetonitrile; 3-Hydroxy-L-kynurenine; (Indol-3-yl)glycolaldehyde; gamma-Oxalocrotonate; 2-Formylaminobenzaldehyde; Quinolinate; 2-Aminomuconate semialdehyde; 2-Amino-3-carboxymuconate semialdehyde; 5-Hydroxyindoleacetaldehyde; 5-Hydroxyindoleacetate; 3-Hydroxykynurenamine; 4,8-Dihydroxyquinoline; 5-Hydroxykynurenamine; 4,6-Dihydroxyquinoline; Cinnavalininate; 5-(3'-Carboxy-3'-oxopropenyl)-4,6-dihydroxypicolinate; Formyl-N-acetyl-5-methoxykynurenamine; 6-Hydroxymelatonin; 3-Methylindolepyruvate; 4-(2-Amino-3-hydroxyphenyl)-2,4-dioxobutanoate; 5-Hydroxyindolepyruvate; Formyl-5-hydroxykynurenamine; 5-Hydroxy-N-formylkynurenine; 5-Hydroxykynurenine; 4-(2-Amino-5-hydroxyphenyl)-2,4-dioxobutanoate; Formylanthranilate; 5-(2'-Formylethyl)-4,6-dihydroxypicolinate; 5-(2'-Carboxyethyl)-4,6-dihydroxypicolinate; 5-(3'-Carboxy-3'-oxopropyl)-4,6-dihydroxypicolinate; Indoxyl; 5-Methoxytryptamine; 5-Methoxyindoleacetate; 6-Hydroxykynurenate; 8-Methoxykynurenate; 3-Methoxyanthranilate; 5-Hydroxyindoleacetylglycine; 3-Methyldioxyindole; 2-Formaminobenzoylacetate; Glucobrassicin; N-Methylserotonin; N-Methyltryptamine; Skatole; Picolinic acid; Indolylmethylthiohydroximate; Indolylmethyl-desulfoglucosinolate; S-(Indolylmethylthiohydroximoyl)-L-cysteine; N-Hydroxyl-tryptamine; (R)-(Indol-3-yl)lactate; 2-Oxoindole-3-acetate; Didemethylasterriquinone D

Name of this pathway: Tryptophan metabolism - Bacteroides parvus
KEGG pathway bhum00380
Class: Metabolism > Amino acid metabolism

[Related pathways]
* Glycolysis / Gluconeogenesis; Benzoate degradation; Phenylalanine, tyrosine and tryptophan biosynthesis; Nicotinate and nicotinamide metabolism
